# Ascorbate and aldarate metabolism - Breviolum minutum Mf 1.05b.01 (Symbiodinium minutum Mf 1.05b.01)
KEGG pathway smin00053
Organism: Breviolum minutum Mf 1.05b.01 (Symbiodinium minutum Mf 1.05b.01) (Eukaryotes > Eukaryota > Sar > Alveolata)
The steps and any description are KEGG's general ones. This genome's genes are matched to them by orthology.
Class: Metabolism > Carbohydrate metabolism

UDP-GlcA biosynthesis, myo-inositol => GlcA => UDP-GlcA (module M00994, partly present):
Step 1: myo-Inositol => D-Glucuronate. myo-Inositol + Oxygen <=> D-Glucuronate + H2O (R01184, EC 1.13.99.1). Catalysed by inositol oxygenase: symbB.v1.2.015314.t1 (v1.2.015314.t1).
Step 2: D-Glucuronate <=> D-Glucuronate 1-phosphate. Reaction R01476. No gene is listed for this step.
Step 3: D-Glucuronate 1-phosphate => UDP-glucuronate. UTP + D-Glucuronate 1-phosphate <=> Diphosphate + UDP-glucuronate (R01381, EC 2.7.7.64). Catalysed by UDP-sugar pyrophosphorylase: symbB.v1.2.004770.t1 (v1.2.004770.t1), symbB.v1.2.004770.t2 (v1.2.004770.t2), symbB.v1.2.011414.t1 (v1.2.011414.t1).

Further reactions:
UDP-glucose => UDP-glucuronate. UDP-glucose + H2O + 2 NAD+ <=> UDP-glucuronate + 2 NADH + 2 H+ (R00286, EC 1.1.1.22). Catalysed by UDPglucose 6-dehydrogenase: symbB.v1.2.003344.t1 (v1.2.003344.t1).
UDP-glucuronate <=> beta-D-Glucuronoside. UDP-glucuronate + ROH <=> UDP + beta-D-Glucuronoside (R01383, EC 2.4.1.17). Catalysed by glucuronosyltransferase: symbB.v1.2.022688.t1 (v1.2.022688.t1), symbB.v1.2.023601.t1 (v1.2.023601.t1).
UDP-glucuronate => D-Glucuronate. UDP-glucuronate + H2O <=> UDP + D-Glucuronate (R08615, EC 2.4.1.17). Catalysed by glucuronosyltransferase: symbB.v1.2.022688.t1, symbB.v1.2.023601.t1.
D-Glucuronolactone <=> D-Glucarate. D-Glucuronolactone + NAD+ + 2 H2O <=> D-Glucarate + NADH + H+ (R02957, EC 1.2.1.3). Catalysed by aldehyde dehydrogenase (NAD+): symbB.v1.2.034558.t1 (v1.2.034558.t1), symbB.v1.2.023442.t1 (v1.2.023442.t1), symbB.v1.2.000456.t1 (v1.2.000456.t1).
2,5-Dioxopentanoate <=> 2-Oxoglutarate. 2,5-Dioxopentanoate + NADP+ + H2O <=> 2-Oxoglutarate + NADPH + H+ (R00264, EC 1.2.1.3). Catalysed by aldehyde dehydrogenase (NAD+): symbB.v1.2.034558.t1, symbB.v1.2.023442.t1, symbB.v1.2.000456.t1.
Ascorbate => Monodehydroascorbate. 2 Ascorbate + Hydrogen peroxide <=> 2 Monodehydroascorbate + 2 H2O (R09540, EC 1.11.1.11). Catalysed by L-ascorbate peroxidase: symbB.v1.2.028328.t1 (v1.2.028328.t1), symbB.v1.2.032093.t1 (v1.2.032093.t1), symbB.v1.2.024207.t2 (v1.2.024207.t2), symbB.v1.2.024207.t3 (v1.2.024207.t3), symbB.v1.2.018236.t1 (v1.2.018236.t1), symbB.v1.2.018679.t1 (v1.2.018679.t1), symbB.v1.2.015684.t1 (v1.2.015684.t1), symbB.v1.2.006460.t2 (v1.2.006460.t2).
